Organism: Alkalicoccus daliensis. Proteins placed by automatic annotation (unreviewed entries).

Member: preQ1 synthase (EC 1.7.1.13). Genes: queF (SAMN04488053_11630, A0A1H0K6G2)
  7-aminomethyl-7-carbaguanine + 2 NADP(+) = 7-cyano-7-carbaguanine + 2 NADPH + 3 H(+) [RHEA:13409]
Member: tRNA-guanosine(34) preQ1 transglycosylase (EC 2.4.2.29). Genes: tgt (SAMN04488053_101923, A0A1H0BLM2)
  7-aminomethyl-7-carbaguanine + guanosine(34) in tRNA = 7-aminomethyl-7-carbaguanosine(34) in tRNA + guanine [RHEA:24104]
Member: S-adenosylmethionine:tRNA ribosyltransferase-isomerase (EC 2.4.99.17). Genes: queA (SAMN04488053_101924, A0A1H0BLA3)
  7-aminomethyl-7-carbaguanosine(34) in tRNA + S-adenosyl-L-methionine = epoxyqueuosine(34) in tRNA + adenine + L-methionine + 2 H(+) [RHEA:32155]
Member: epoxyqueuosine reductase (EC 1.17.99.6). Genes: queG (SAMN04488053_11017, A0A1H0I6F8)
  epoxyqueuosine(34) in tRNA + AH2 = queuosine(34) in tRNA + A + H2O [RHEA:32159]

Pathway: tRNA-queuosine biosynthesis (trna modification) in Alkalicoccus daliensis.
